# Tryptophan metabolism - Paenibacillus albus
KEGG pathway palb00380
Organism: Paenibacillus albus (Prokaryotes > Bacteria > Bacilli > Paenibacillus)
The steps and any description are KEGG's general ones. This genome's genes are matched to them by orthology.
Class: Metabolism > Amino acid metabolism

## Reactions
  L-Tryptophan => L-Formylkynurenine. L-Tryptophan + Oxygen <=> L-Formylkynurenine (R00678, EC 1.13.11.11). Catalysed by tryptophan 2,3-dioxygenase: kynA (EJC50_07835).
  L-Formylkynurenine => L-Kynurenine. L-Formylkynurenine + H2O <=> Formate + L-Kynurenine (R01959, EC 3.5.1.9). Catalysed by arylformamidase: kynB (EJC50_07830).
  3-Hydroxy-L-kynurenine => 3-Hydroxyanthranilate. 3-Hydroxy-L-kynurenine + H2O <=> 3-Hydroxyanthranilate + L-Alanine (R02668, EC 3.7.1.3). Catalysed by kynureninase: kynU (EJC50_07825).
  3-Hydroxyanthranilate => Cinnavalininate. 2 3-Hydroxyanthranilate + 4 Oxygen <=> Cinnavalininate + 2 Superoxide + 2 Hydrogen peroxide + 2 H+ (R02670, EC 1.11.1.6). Catalysed by catalase: EJC50_02825, EJC50_19120.
  Indole-3-acetaldehyde => Indole-3-acetate. Indole-3-acetaldehyde + NAD+ + H2O <=> Indole-3-acetate + NADH + H+ (R02678, EC 1.2.1.3). Catalysed by aldehyde dehydrogenase (NAD+): EJC50_17585.
  (Indol-3-yl)acetamide => Indole-3-acetate. (Indol-3-yl)acetamide + H2O <=> Indole-3-acetate + Ammonia (R03096, EC 3.5.1.4). Catalysed by amidase: EJC50_00050, EJC50_17970.
  L-Formylkynurenine => Formylanthranilate. L-Formylkynurenine + H2O <=> Formylanthranilate + L-Alanine (R03936, EC 3.7.1.3). Catalysed by kynureninase: kynU.
  Formylanthranilate => Anthranilate. Formylanthranilate + H2O <=> Formate + Anthranilate (R00988, EC 3.5.1.9). Catalysed by arylformamidase: kynB.
  L-Kynurenine => Anthranilate. L-Kynurenine + H2O <=> Anthranilate + L-Alanine (R00987, EC 3.7.1.3). Catalysed by kynureninase: kynU.
  3-Hydroxykynurenamine => 4,8-Dihydroxyquinoline. 3-Hydroxykynurenamine + Oxygen <=> 4,8-Dihydroxyquinoline + Ammonia + Hydrogen peroxide (R04907, EC 1.4.3.4). Catalysed by monoamine oxidase: EJC50_24905.
  2-Oxoadipate => Glutaryl-CoA. 2-Oxoadipate + CoA + NAD+ <=> Glutaryl-CoA + CO2 + NADH + H+ (R01933, EC 1.2.1.-). Catalysed by dihydrolipoyl dehydrogenase: lpdA (EJC50_14020), lpdA (EJC50_18145), lpdA (EJC50_21400); 2-oxoglutarate dehydrogenase E2 component (dihydrolipoamide succinyltransferase): odhB (EJC50_21135).
  Acetoacetyl-CoA => Acetyl-CoA. 2 Acetyl-CoA <=> CoA + Acetoacetyl-CoA (R00238, EC 2.3.1.9). Catalysed by acetyl-CoA C-acetyltransferase: EJC50_08500, EJC50_19560.
  5-Hydroxy-N-formylkynurenine => 5-Hydroxykynurenine. 5-Hydroxy-N-formylkynurenine + H2O <=> 5-Hydroxykynurenine + Formate (R04911, EC 3.5.1.9). Catalysed by arylformamidase: kynB.
  5-Hydroxykynurenamine => 4,6-Dihydroxyquinoline. 5-Hydroxykynurenamine + H2O + Oxygen <=> 4,6-Dihydroxyquinoline + Ammonia + Hydrogen peroxide + H2O (R04908, EC 1.4.3.4). Catalysed by monoamine oxidase: EJC50_24905.
  Serotonin => 5-Hydroxyindoleacetaldehyde. Serotonin + H2O + Oxygen <=> 5-Hydroxyindoleacetaldehyde + Ammonia + Hydrogen peroxide (R02908, EC 1.4.3.4). Catalysed by monoamine oxidase: EJC50_24905.
  5-Hydroxyindoleacetaldehyde => 5-Hydroxyindoleacetate. 5-Hydroxyindoleacetaldehyde + NAD+ + H2O <=> 5-Hydroxyindoleacetate + H+ + NADH (R04903, EC 1.2.1.3). Catalysed by aldehyde dehydrogenase (NAD+): EJC50_17585.
  Tryptamine => Indole-3-acetaldehyde. Tryptamine + H2O + Oxygen <=> Indole-3-acetaldehyde + Ammonia + Hydrogen peroxide (R02173, EC 1.4.3.4). Catalysed by monoamine oxidase: EJC50_24905.
